A KEGG organism pathway
Organism: Mycolicibacterium phlei (Prokaryotes > Bacteria > Actinomycetota > Mycolicibacterium)
The steps and any description are KEGG's general ones. This genome's genes are matched to them by orthology.
Only part of this genome's gene assignments is listed here.

[Genes]
  icd (MPHLCCUG_01491): Isocitrate dehydrogenase (NADP) [K00031; EC 1.1.1.42]
  acrC_10 (MPHLCCUG_03447): Acryloyl-CoA reductase (NADH) [K00232; EC 1.3.3.6]
  yngG_1 (MPHLCCUG_01759): Hydroxymethylglutaryl-CoA lyase YngG [K01640; EC 4.1.3.4]
  yngG_2 (MPHLCCUG_05075): Hydroxymethylglutaryl-CoA lyase YngG [K01640; EC 4.1.3.4]
  fldA_7 (MPHLCCUG_04136): alpha-methylacyl-CoA racemase [K01796; EC 5.1.99.4]
  bbsF_6 (MPHLCCUG_05084): alpha-methylacyl-CoA racemase [K01796; EC 5.1.99.4]
  MPHLCCUG_03318: Long-chain-fatty-acid--CoA ligase FadD15 [K01897; EC 6.2.1.3]
  MPHLCCUG_03821: Long-chain-fatty-acid--CoA ligase FadD13 [K01897; EC 6.2.1.3]
  lcfB_11 (MPHLCCUG_04167): Long-chain-fatty-acid--CoA ligase [K01897; EC 6.2.1.3]
  baiB_1 (MPHLCCUG_04171): Bile acid-coenzyme A ligase [K01897; EC 6.2.1.3]
  nudC (MPHLCCUG_01703): NAD+ diphosphatase [K03426; EC 3.6.1.22]
  katA (MPHLCCUG_00345): Catalase [K03781; EC 1.11.1.6]
  sodA (MPHLCCUG_00560): superoxide dismutase, Fe-Mn family [K04564; EC 1.15.1.1]
  sodC (MPHLCCUG_04607): superoxide dismutase, Cu-Zn family [K04565; EC 1.15.1.1]

This pathway is Peroxisome - Mycolicibacterium phlei.
KEGG pathway mphl04146
Class: Cellular Processes > Transport and catabolism
